Organism: Desulfatibacillum alkenivorans DSM 16219. Proteins placed by automatic annotation (unreviewed entries).

Member: beta-ketoacyl-[acyl-carrier-protein] synthase III (EC 2.3.1.180). Genes: fabH (SAMN02745216_02812, A0A1M6PEV0), fabH (SAMN02745216_03686, A0A1M6TI10)
  malonyl-[ACP] + acetyl-CoA + H(+) = 3-oxobutanoyl-[ACP] + CO2 + CoA [RHEA:12080]
Member: 3-oxoacyl-[acyl-carrier-protein] reductase (EC 1.1.1.100). Genes: SAMN02745216_04359 (A0A1M6WNC3)
  a (3R)-hydroxyacyl-[ACP] + NADP(+) = a 3-oxoacyl-[ACP] + NADPH + H(+) [RHEA:17397]
Member: beta-ketoacyl-[acyl-carrier-protein] synthase I (EC 2.3.1.41); beta-ketoacyl-[acyl-carrier-protein] synthase II (EC 2.3.1.179). Genes: SAMN02745216_04357 (A0A1M6WMN7)
  a fatty acyl-[ACP] + malonyl-[ACP] + H(+) = a 3-oxoacyl-[ACP] + holo-[ACP] + CO2 [RHEA:22836]
  (9Z)-hexadecenoyl-[ACP] + malonyl-[ACP] + H(+) = 3-oxo-(11Z)-octadecenoyl-[ACP] + holo-[ACP] + CO2 [RHEA:55040]
Other members. Genes: SAMN02745216_01188 (A0A1M6HCR0), SAMN02745216_02552 (A0A1M6N910), SAMN02745216_03662 (A0A1M6TFQ5), acpP (SAMN02745216_04358, A0A1M6WN37)

Pathway: fatty acid biosynthesis (lipid metabolism) in Desulfatibacillum alkenivorans DSM 16219.
